L-tyrosine biosynthesis in Halolactibacillus alkaliphilus

Class: Amino-acid biosynthesis. Proteins placed by automatic annotation (unreviewed entries).

Sub-pathway: (4-hydroxyphenyl)pyruvate from prephenate (NAD(+) route)
Step 1 of 1: prephenate dehydrogenase (EC 1.3.1.12). Genes: tyrA (HAL01_11490, A0A511X177)
  prephenate + NAD(+) = 3-(4-hydroxyphenyl)pyruvate + CO2 + NADH [RHEA:13869]
